Coenzyme A biosynthesis in Haliscomenobacter hydrossis DSM 1100

Class: Cofactor biosynthesis. Proteins placed by automatic annotation (unreviewed entries).

Sub-pathway: CoA from (R)-pantothenate
Step 1 of 5: pantothenate kinase (EC 2.7.1.33). Genes: coaX (Halhy_4348, F4KPU2), coaX (Halhy_4284, F4L752)
  (R)-pantothenate + ATP = (R)-4'-phosphopantothenate + ADP + H(+) [RHEA:16373]
Step 3 of 5: phosphopantothenoylcysteine decarboxylase (EC 4.1.1.36); phosphopantothenate--cysteine ligase (CTP) (EC 6.3.2.5). Genes: coaBC (Halhy_2725, F4L0Y9)
  N-[(R)-4-phosphopantothenoyl]-L-cysteine + H(+) = (R)-4'-phosphopantetheine + CO2 [RHEA:16793]
  (R)-4'-phosphopantothenate + L-cysteine + CTP = N-[(R)-4-phosphopantothenoyl]-L-cysteine + CMP + diphosphate + H(+) [RHEA:19397]
Step 4 of 5: pantetheine-phosphate adenylyltransferase (EC 2.7.7.3). Genes: coaD (Halhy_4639, F4KVL8)
  (R)-4'-phosphopantetheine + ATP + H(+) = 3'-dephospho-CoA + diphosphate [RHEA:19801]
Step 5 of 5: dephospho-CoA kinase (EC 2.7.1.24). Genes: coaE (Halhy_5721, F4KVW9)
  3'-dephospho-CoA + ATP = ADP + CoA + H(+) [RHEA:18245]
